NAD biosynthesis in Pyrolobus fumarii 1A

Genome GCF_000223395.1 (Crenarchaeota); 5 of 9 orthologous groups present.

- NadA, Quinolinate synthase (COG0379; EC 2.5.1.72): PYRFU_RS09355 (WP_048192813.1, 315 aa)
  iminosuccinate + dihydroxyacetone phosphate = quinolinate + phosphate + 2 H2O + H(+)
- NadC, Nicotinate-nucleotide pyrophosphorylase (COG0157; EC 2.4.2.19): PYRFU_RS01975 (WP_014025932.1, 298 aa), PYRFU_RS06310 (WP_014026824.1, 280 aa)
  nicotinate beta-D-ribonucleotide + CO2 + diphosphate = quinolinate + 5-phospho-alpha-D-ribose 1-diphosphate + 2 H(+)
- PncB, Nicotinate phosphoribosyltransferase (COG1488; EC 6.3.4.21): PYRFU_RS08765 (WP_014027317.1, 397 aa)
  5-phospho-alpha-D-ribose 1-diphosphate + nicotinate + ATP + H2O = nicotinate beta-D-ribonucleotide + ADP + phosphate + diphosphate
- NadE, NAD+ synthase (COG0171; EC 6.3.1.5): PYRFU_RS07105 (WP_014026981.1, 283 aa)
  deamido-NAD(+) + NH4(+) + ATP = AMP + diphosphate + NAD(+) + H(+)
- NadR, Nicotinamide mononucleotide adenylyltransferase (COG1056; EC 2.7.7.1): PYRFU_RS01100 (WP_014025757.1, 178 aa), PYRFU_RS07550 (WP_014027068.1, 174 aa)
  beta-nicotinamide D-ribonucleotide + ATP + H(+) = diphosphate + NAD(+)
Not found in this genome: NadB (COG0029), NadD (COG1057), PncC (COG1546), NadR3 (COG3172)
